Organism: Duganella alba. Proteins placed by automatic annotation (unreviewed entries).

Member: acyl phosphate:glycerol-3-phosphate acyltransferase (EC 2.3.1.275). Genes: plsY (GJ697_19525, A0A6L5QL79)
  an acyl phosphate + sn-glycerol 3-phosphate = a 1-acyl-sn-glycero-3-phosphate + phosphate [RHEA:34075]
Member: phosphate acyltransferase (EC 2.3.1.274). Genes: plsX (GJ697_20435, A0A6L5QKI9)
  a fatty acyl-[ACP] + phosphate = an acyl phosphate + holo-[ACP] [RHEA:42292]

Pathway: phospholipid metabolism (lipid metabolism) in Duganella alba.
